Organism: Kocuria tytonicola. Proteins placed by automatic annotation (unreviewed entries).

Sub-pathway: UDP from UMP (UMPK route)
Step 1 of 1: UMP kinase (EC 2.7.4.22). Genes: pyrH (EAE32_09465, A0A3L9L2P5)
  UMP + ATP = UDP + ADP [RHEA:24400]

Sub-pathway: CTP from UDP
Step 2 of 2: CTP synthase (glutamine hydrolyzing) (EC 6.3.4.2). Genes: pyrG (EAE32_11580, A0A3L9L2L4)
  UTP + L-glutamine + ATP + H2O = CTP + L-glutamate + ADP + phosphate + 2 H(+) [RHEA:26426]
  L-glutamine + H2O = L-glutamate + NH4(+) [RHEA:15889]
  UTP + NH4(+) + ATP = CTP + ADP + phosphate + 2 H(+) [RHEA:16597]

Pathway: CTP biosynthesis via de novo pathway (pyrimidine metabolism) in Kocuria tytonicola.
